Organism: Anaerococcus vaginalis ATCC 51170. Proteins placed by automatic annotation (unreviewed entries).

Sub-pathway: beta-alanine from L-aspartate
Step 1 of 1: aspartate 1-decarboxylase (EC 4.1.1.11). Genes: panD (HMPREF0078_1689, C7HWN8)
  L-aspartate + H(+) = beta-alanine + CO2 [RHEA:19497]

Sub-pathway: (R)-pantothenate from (R)-pantoate and beta-alanine
Step 1 of 1: pantoate--beta-alanine ligase (AMP-forming) (EC 6.3.2.1). Genes: panC (HMPREF0078_1688, C7HWN7)
  (R)-pantoate + beta-alanine + ATP = (R)-pantothenate + AMP + diphosphate + H(+) [RHEA:10912]

Pathway: (R)-pantothenate biosynthesis (cofactor biosynthesis) in Anaerococcus vaginalis ATCC 51170.
